MapMan bin: Secondary metabolism > terpenoids > isoprenyl diphosphate biosynthesis > geranyl diphosphate synthase complex > regulatory subunit SSU/IDS12
Species: Solanum lycopersicum
Database: MapMan bin assignment (PLAZA 5.0)
Identifier: 9.1.3.1.2
Parent bin: Secondary metabolism > terpenoids > isoprenyl diphosphate biosynthesis > geranyl diphosphate synthase complex

Genes assigned to this bin (1):
- GGPS (geranylgeranyl diphosphate synthase)
